DNA replication - Haliotis cracherodii (black abalone)
KEGG pathway hcra03030
Organism: Haliotis cracherodii (black abalone) (Eukaryotes > Animals > other Protostomes > Mollusks)
Derived from the reference map by orthology, which does not show that the pathway is active here.
Only part of this genome's gene assignments is listed here.
Class: Genetic Information Processing > Replication and repair

[Genes]
- 139442765: DNA replication licensing factor MCM5 [K02209; EC 5.6.2.3]
- 139447208: DNA replication licensing factor MCM7 [K02210; EC 5.6.2.3]
- 139449788: DNA replication licensing factor MCM4 [K02212; EC 5.6.2.3]
- 139447170: DNA polymerase alpha subunit A [K02320; EC 2.7.7.7]
- 139442934: DNA polymerase alpha subunit B [K02321]
- 139457652: DNA polymerase epsilon subunit 1 [K02324; EC 2.7.7.7]
- 139442565: DNA polymerase epsilon subunit 2 [K02325; EC 2.7.7.7]
- 139458760: DNA polymerase epsilon subunit 3 [K02326; EC 2.7.7.7]
- 139467061: DNA polymerase delta subunit 1 [K02327; EC 2.7.7.7]
- 139467901: DNA polymerase delta subunit 2 [K02328]
- 139445989: DNA replication licensing factor MCM2 [K02540; EC 5.6.2.3]
- 139459587: DNA replication licensing factor MCM3 [K02541; EC 5.6.2.3]
- 139465901: DNA replication licensing factor MCM6 [K02542; EC 5.6.2.3]
- 139465802: DNA primase small subunit [K02684; EC 2.7.7.102]
- 139462490: single-strand DNA-binding protein [K03111]
- 139478899: ribonuclease HI [K03469; EC 3.1.26.4]
- 139447300: DNA polymerase delta subunit 3 [K03504]
- 139455520: DNA polymerase delta subunit 4 [K03505]
- 139480185: DNA polymerase epsilon subunit 4 [K03506; EC 2.7.7.7]
- 139447718: flap endonuclease-1 [K04799; EC 3.1.-.-]
- 139469597: proliferating cell nuclear antigen [K04802]
- 139477416: replication factor A1 [K07466]
- 139479794: replication factor A2 [K10739]
- 139464541: replication factor A3 [K10740]
- 139455913: DNA replication ATP-dependent helicase/nuclease Dna2 [K10742; EC 5.6.2.3, 3.1.-.-]
- 139452947: ribonuclease H2 subunit A [K10743; EC 3.1.26.4]
- 139447952: ribonuclease H2 subunit B [K10744]
- 139443122: ribonuclease H2 subunit C [K10745]
- 139468209: DNA ligase 1 [K10747; EC 6.5.1.1, 6.5.1.6, 6.5.1.7]
- 139455536: replication factor C subunit 1 [K10754]
